Glycerophospholipid metabolism - Maribacter litopenaei
KEGG pathway mlio00564
Organism: Maribacter litopenaei (Prokaryotes > Bacteria > Bacteroidota > Maribacter)
Projected from a reference pathway through KEGG orthologs, so not all of it need apply to this organism.
Only part of this genome's gene assignments is listed here.
Class: Metabolism > Lipid metabolism

Reactions:
1,2-Diacyl-sn-glycerol => Phosphatidate. ATP + 1,2-Diacyl-sn-glycerol <=> ADP + Phosphatidate (R02240, EC 2.7.1.107). Catalysed by diacylglycerol kinase (ATP): NYZ99_07945.
sn-Glycero-3-phosphocholine => sn-Glycerol 3-phosphate + Choline. sn-Glycero-3-phosphocholine + H2O <=> Choline + sn-Glycerol 3-phosphate (R01030, EC 3.1.4.46). Catalysed by glycerophosphoryl diester phosphodiesterase: NYZ99_17435.
sn-Glycerol 3-phosphate <=> Glycerone phosphate. sn-Glycerol 3-phosphate + NAD+ <=> Glycerone phosphate + NADH + H+ (R00842, EC 1.1.1.94). Catalysed by glycerol-3-phosphate dehydrogenase (NAD(P)+): NYZ99_18730.
sn-Glycerol 3-phosphate <=> Glycerone phosphate. sn-Glycerol 3-phosphate + NADP+ <=> Glycerone phosphate + NADPH + H+ (R00844, EC 1.1.1.94). Catalysed by glycerol-3-phosphate dehydrogenase (NAD(P)+): NYZ99_18730.
sn-Glycero-3-phosphoethanolamine => Ethanolamine + sn-Glycerol 3-phosphate. sn-Glycero-3-phosphoethanolamine + H2O <=> Ethanolamine + sn-Glycerol 3-phosphate (R01470, EC 3.1.4.46). Catalysed by glycerophosphoryl diester phosphodiesterase: NYZ99_17435.
